Pathway: Fatty acid biosynthesis - Thermaerobacter marianensis
KEGG pathway tmr00061
Organism: Thermaerobacter marianensis (Prokaryotes > Bacteria > Clostridia > Thermaerobacter)
The steps and any description are KEGG's general ones. This genome's genes are matched to them by orthology.
Class: Metabolism > Lipid metabolism

[Fatty acid biosynthesis, elongation (module M00083, complete in this genome)]
(1) Acetyl-[acyl-carrier protein] + Malonyl-[acyl-carrier protein] => Acetoacetyl-[acp]. Acetyl-[acyl-carrier protein] + Malonyl-[acyl-carrier protein] <=> Acetoacetyl-[acp] + CO2 + Acyl-carrier protein (R04355, EC 2.3.1.179). Catalysed by 3-oxoacyl-[acyl-carrier-protein] synthase II: Tmar_0951.
(2) Acetoacetyl-[acp] <=> (3R)-3-Hydroxybutanoyl-[acyl-carrier protein]. (3R)-3-Hydroxybutanoyl-[acyl-carrier protein] + NADP+ <=> Acetoacetyl-[acp] + NADPH + H+ (R04533, EC 1.1.1.100). Catalysed by 3-oxoacyl-[acyl-carrier protein] reductase: Tmar_0741, Tmar_0949, Tmar_1810.
(3) (3R)-3-Hydroxybutanoyl-[acyl-carrier protein] <=> But-2-enoyl-[acyl-carrier protein]. (3R)-3-Hydroxybutanoyl-[acyl-carrier protein] <=> But-2-enoyl-[acyl-carrier protein] + H2O (R04428, EC 4.2.1.59). Catalysed by 3-hydroxyacyl-[acyl-carrier-protein] dehydratase: Tmar_0179.
(4) But-2-enoyl-[acyl-carrier protein] <=> Butyryl-[acp]. Butyryl-[acp] + NAD+ <=> But-2-enoyl-[acyl-carrier protein] + NADH + H+ (R04429, EC 1.3.1.9). Catalysed by enoyl-[acyl-carrier protein] reductase I: Tmar_1305. Alternatively: Butyryl-[acp] + NADP+ <=> But-2-enoyl-[acyl-carrier protein] + NADPH + H+ (R04430, EC 1.3.1.10). Catalysed by enoyl-[acyl-carrier protein] reductase I: Tmar_1305.
(5) Butyryl-[acp] + Malonyl-[acyl-carrier protein] => 3-Oxohexanoyl-[acp]. Butyryl-[acp] + Malonyl-[acyl-carrier protein] <=> 3-Oxohexanoyl-[acp] + CO2 + Acyl-carrier protein (R04952, EC 2.3.1.179). Catalysed by 3-oxoacyl-[acyl-carrier-protein] synthase II: Tmar_0951.
(6) 3-Oxohexanoyl-[acp] <=> (3R)-3-Hydroxyhexanoyl-[acyl-carrier protein]. (3R)-3-Hydroxyhexanoyl-[acyl-carrier protein] + NADP+ <=> 3-Oxohexanoyl-[acp] + NADPH + H+ (R04953, EC 1.1.1.100). Catalysed by 3-oxoacyl-[acyl-carrier protein] reductase: Tmar_0741, Tmar_0949, Tmar_1810.
(7) (3R)-3-Hydroxyhexanoyl-[acyl-carrier protein] <=> trans-Hex-2-enoyl-[acp]. (3R)-3-Hydroxyhexanoyl-[acyl-carrier protein] <=> trans-Hex-2-enoyl-[acp] + H2O (R04954, EC 4.2.1.59). Catalysed by 3-hydroxyacyl-[acyl-carrier-protein] dehydratase: Tmar_0179.
(8) trans-Hex-2-enoyl-[acp] <=> Hexanoyl-[acp]. Hexanoyl-[acp] + NAD+ <=> trans-Hex-2-enoyl-[acp] + NADH + H+ (R04955, EC 1.3.1.9). Catalysed by enoyl-[acyl-carrier protein] reductase I: Tmar_1305. Alternatively: Hexanoyl-[acp] + NADP+ <=> trans-Hex-2-enoyl-[acp] + NADPH + H+ (R04956, EC 1.3.1.10). Catalysed by enoyl-[acyl-carrier protein] reductase I: Tmar_1305.
(9) Hexanoyl-[acp] + Malonyl-[acyl-carrier protein] => 3-Oxooctanoyl-[acp]. Hexanoyl-[acp] + Malonyl-[acyl-carrier protein] <=> 3-Oxooctanoyl-[acp] + CO2 + Acyl-carrier protein (R04957, EC 2.3.1.179). Catalysed by 3-oxoacyl-[acyl-carrier-protein] synthase II: Tmar_0951.
(10) 3-Oxooctanoyl-[acp] <=> (3R)-3-Hydroxyoctanoyl-[acyl-carrier protein]. (3R)-3-Hydroxyoctanoyl-[acyl-carrier protein] + NADP+ <=> 3-Oxooctanoyl-[acp] + NADPH + H+ (R04536, EC 1.1.1.100). Catalysed by 3-oxoacyl-[acyl-carrier protein] reductase: Tmar_0741, Tmar_0949, Tmar_1810.
(11) (3R)-3-Hydroxyoctanoyl-[acyl-carrier protein] <=> trans-Oct-2-enoyl-[acp]. (3R)-3-Hydroxyoctanoyl-[acyl-carrier protein] <=> trans-Oct-2-enoyl-[acp] + H2O (R04537, EC 4.2.1.59). Catalysed by 3-hydroxyacyl-[acyl-carrier-protein] dehydratase: Tmar_0179.
(12) trans-Oct-2-enoyl-[acp] <=> Octanoyl-[acp]. Octanoyl-[acp] + NAD+ <=> trans-Oct-2-enoyl-[acp] + NADH + H+ (R04958, EC 1.3.1.9). Catalysed by enoyl-[acyl-carrier protein] reductase I: Tmar_1305. Alternatively: Octanoyl-[acp] + NADP+ <=> trans-Oct-2-enoyl-[acp] + NADPH + H+ (R04959, EC 1.3.1.10). Catalysed by enoyl-[acyl-carrier protein] reductase I: Tmar_1305.
(13) Octanoyl-[acp] + Malonyl-[acyl-carrier protein] => 3-Oxodecanoyl-[acp]. Octanoyl-[acp] + Malonyl-[acyl-carrier protein] <=> 3-Oxodecanoyl-[acp] + CO2 + Acyl-carrier protein (R04960, EC 2.3.1.179). Catalysed by 3-oxoacyl-[acyl-carrier-protein] synthase II: Tmar_0951.
(14) 3-Oxodecanoyl-[acp] <=> (3R)-3-Hydroxydecanoyl-[acyl-carrier protein]. (3R)-3-Hydroxydecanoyl-[acyl-carrier protein] + NADP+ <=> 3-Oxodecanoyl-[acp] + NADPH (R04534, EC 1.1.1.100). Catalysed by 3-oxoacyl-[acyl-carrier protein] reductase: Tmar_0741, Tmar_0949, Tmar_1810.
(15) (3R)-3-Hydroxydecanoyl-[acyl-carrier protein] <=> trans-Dec-2-enoyl-[acp]. (3R)-3-Hydroxydecanoyl-[acyl-carrier protein] <=> trans-Dec-2-enoyl-[acp] + H2O (R04535, EC 4.2.1.59). Catalysed by 3-hydroxyacyl-[acyl-carrier-protein] dehydratase: Tmar_0179.
(16) trans-Dec-2-enoyl-[acp] <=> Decanoyl-[acp]. Decanoyl-[acp] + NAD+ <=> trans-Dec-2-enoyl-[acp] + NADH + H+ (R04961, EC 1.3.1.9). Catalysed by enoyl-[acyl-carrier protein] reductase I: Tmar_1305. Alternatively: Decanoyl-[acp] + NADP+ <=> trans-Dec-2-enoyl-[acp] + NADPH + H+ (R04962, EC 1.3.1.10). Catalysed by enoyl-[acyl-carrier protein] reductase I: Tmar_1305.
(17) Decanoyl-[acp] + Malonyl-[acyl-carrier protein] => 3-Oxododecanoyl-[acp]. Decanoyl-[acp] + Malonyl-[acyl-carrier protein] <=> 3-Oxododecanoyl-[acp] + CO2 + Acyl-carrier protein (R04963, EC 2.3.1.179). Catalysed by 3-oxoacyl-[acyl-carrier-protein] synthase II: Tmar_0951.
(18) 3-Oxododecanoyl-[acp] <=> (3R)-3-Hydroxydodecanoyl-[acyl-carrier protein]. (3R)-3-Hydroxydodecanoyl-[acyl-carrier protein] + NADP+ <=> 3-Oxododecanoyl-[acp] + NADPH + H+ (R04964, EC 1.1.1.100). Catalysed by 3-oxoacyl-[acyl-carrier protein] reductase: Tmar_0741, Tmar_0949, Tmar_1810.
(19) (3R)-3-Hydroxydodecanoyl-[acyl-carrier protein] <=> trans-Dodec-2-enoyl-[acp]. (3R)-3-Hydroxydodecanoyl-[acyl-carrier protein] <=> trans-Dodec-2-enoyl-[acp] + H2O (R04965, EC 4.2.1.59). Catalysed by 3-hydroxyacyl-[acyl-carrier-protein] dehydratase: Tmar_0179.
(20) trans-Dodec-2-enoyl-[acp] <=> Dodecanoyl-[acyl-carrier protein]. Dodecanoyl-[acyl-carrier protein] + NAD+ <=> trans-Dodec-2-enoyl-[acp] + NADH + H+ (R04724, EC 1.3.1.9). Catalysed by enoyl-[acyl-carrier protein] reductase I: Tmar_1305. Alternatively: Dodecanoyl-[acyl-carrier protein] + NADP+ <=> trans-Dodec-2-enoyl-[acp] + NADPH + H+ (R04725, EC 1.3.1.10). Catalysed by enoyl-[acyl-carrier protein] reductase I: Tmar_1305.
(21) Dodecanoyl-[acyl-carrier protein] + Malonyl-[acyl-carrier protein] => 3-Oxotetradecanoyl-[acp]. Dodecanoyl-[acyl-carrier protein] + Malonyl-[acyl-carrier protein] <=> 3-Oxotetradecanoyl-[acp] + CO2 + Acyl-carrier protein (R04726, EC 2.3.1.179). Catalysed by 3-oxoacyl-[acyl-carrier-protein] synthase II: Tmar_0951.
(22) 3-Oxotetradecanoyl-[acp] <=> (3R)-3-Hydroxytetradecanoyl-[acyl-carrier protein]. (3R)-3-Hydroxytetradecanoyl-[acyl-carrier protein] + NADP+ <=> 3-Oxotetradecanoyl-[acp] + NADPH + H+ (R04566, EC 1.1.1.100). Catalysed by 3-oxoacyl-[acyl-carrier protein] reductase: Tmar_0741, Tmar_0949, Tmar_1810.
(23) (3R)-3-Hydroxytetradecanoyl-[acyl-carrier protein] <=> trans-Tetradec-2-enoyl-[acp]. (3R)-3-Hydroxytetradecanoyl-[acyl-carrier protein] <=> trans-Tetradec-2-enoyl-[acp] + H2O (R04568, EC 4.2.1.59). Catalysed by 3-hydroxyacyl-[acyl-carrier-protein] dehydratase: Tmar_0179.
(24) trans-Tetradec-2-enoyl-[acp] <=> Tetradecanoyl-[acp]. Tetradecanoyl-[acp] + NAD+ <=> trans-Tetradec-2-enoyl-[acp] + NADH + H+ (R04966, EC 1.3.1.9). Catalysed by enoyl-[acyl-carrier protein] reductase I: Tmar_1305. Alternatively: Tetradecanoyl-[acp] + NADP+ <=> trans-Tetradec-2-enoyl-[acp] + NADPH + H+ (R04967, EC 1.3.1.10). Catalysed by enoyl-[acyl-carrier protein] reductase I: Tmar_1305.
(25) Tetradecanoyl-[acp] + Malonyl-[acyl-carrier protein] => 3-Oxohexadecanoyl-[acp]. Tetradecanoyl-[acp] + Malonyl-[acyl-carrier protein] <=> 3-Oxohexadecanoyl-[acp] + CO2 + Acyl-carrier protein (R04968, EC 2.3.1.179). Catalysed by 3-oxoacyl-[acyl-carrier-protein] synthase II: Tmar_0951.
(26) 3-Oxohexadecanoyl-[acp] <=> (3R)-3-Hydroxypalmitoyl-[acyl-carrier protein]. (3R)-3-Hydroxypalmitoyl-[acyl-carrier protein] + NADP+ <=> 3-Oxohexadecanoyl-[acp] + NADPH + H+ (R04543, EC 1.1.1.100). Catalysed by 3-oxoacyl-[acyl-carrier protein] reductase: Tmar_0741, Tmar_0949, Tmar_1810.
(27) (3R)-3-Hydroxypalmitoyl-[acyl-carrier protein] <=> trans-Hexadec-2-enoyl-[acp]. (3R)-3-Hydroxypalmitoyl-[acyl-carrier protein] <=> trans-Hexadec-2-enoyl-[acp] + H2O (R04544, EC 4.2.1.59). Catalysed by 3-hydroxyacyl-[acyl-carrier-protein] dehydratase: Tmar_0179.
(28) trans-Hexadec-2-enoyl-[acp] <=> Hexadecanoyl-[acp]. Hexadecanoyl-[acp] + NAD+ <=> trans-Hexadec-2-enoyl-[acp] + NADH + H+ (R04969, EC 1.3.1.9). Catalysed by enoyl-[acyl-carrier protein] reductase I: Tmar_1305. Alternatively: Hexadecanoyl-[acp] + NADP+ <=> trans-Hexadec-2-enoyl-[acp] + NADPH + H+ (R04970, EC 1.3.1.10). Catalysed by enoyl-[acyl-carrier protein] reductase I: Tmar_1305.

[Fatty acid biosynthesis, initiation (module M00082, partly present)]
(1) Acetyl-CoA <=> Malonyl-CoA. ATP + Acetyl-CoA + HCO3- <=> ADP + Orthophosphate + Malonyl-CoA (R00742, EC 6.4.1.2). Catalysed by acetyl-CoA carboxylase, biotin carboxylase subunit: biotin carboxylase (Tmar_2260); acetyl-CoA carboxylase biotin carboxyl carrier protein: Tmar_1391.
(2) Malonyl-CoA => Malonyl-[acyl-carrier protein]. Malonyl-CoA + Acyl-carrier protein <=> CoA + Malonyl-[acyl-carrier protein] (R01626, EC 2.3.1.39). Catalysed by [acyl-carrier-protein] S-malonyltransferase: Tmar_0948.
(3) From the substrate of step 1: Acetyl-CoA => Acetyl-[acyl-carrier protein]. Reaction R01624. No gene is listed for this step.
(4) Acetyl-[acyl-carrier protein] + Malonyl-[acyl-carrier protein] => Acetoacetyl-[acp]. Reaction R04355 (Tmar_0951), as in step 1 of module M00083.
  Alternative to steps 3-4: Acetyl-CoA + Malonyl-[acyl-carrier protein] => Acetoacetyl-[acp]. Acetyl-CoA + Malonyl-[acyl-carrier protein] <=> Acetoacetyl-[acp] + CoA + CO2 (R10707, EC 2.3.1.180). Catalysed by 3-oxoacyl-[acyl-carrier-protein] synthase III: Tmar_0947.

[Further reactions]
  Hexadecanoic acid => Palmitoyl-CoA. ATP + Hexadecanoic acid + CoA <=> AMP + Palmitoyl-CoA + Diphosphate (R01280, EC 6.2.1.3). Catalysed by long-chain-fatty-acid---CoA ligase: Tmar_0479, Tmar_1343, Tmar_1807.
  Acyl-[acyl-carrier protein] + Malonyl-[acyl-carrier protein] => 3-Oxoacyl-[acyl-carrier protein]. Acyl-[acyl-carrier protein] + Malonyl-[acyl-carrier protein] <=> 3-Oxoacyl-[acyl-carrier protein] + CO2 + Acyl-carrier protein (R02768, EC 2.3.1.179). Catalysed by 3-oxoacyl-[acyl-carrier-protein] synthase II: Tmar_0951.
  3-Oxoacyl-[acyl-carrier protein] <=> (3R)-3-Hydroxyacyl-[acyl-carrier protein]. (3R)-3-Hydroxyacyl-[acyl-carrier protein] + NADP+ <=> 3-Oxoacyl-[acyl-carrier protein] + NADPH + H+ (R02767, EC 1.1.1.100). Catalysed by 3-oxoacyl-[acyl-carrier protein] reductase: Tmar_0741, Tmar_0949, Tmar_1810.
  (3R)-3-Hydroxyacyl-[acyl-carrier protein] <=> trans-2,3-Dehydroacyl-[acyl-carrier protein]. (3R)-3-Hydroxyacyl-[acyl-carrier protein] <=> trans-2,3-Dehydroacyl-[acyl-carrier protein] + H2O (R10208, EC 4.2.1.59). Catalysed by 3-hydroxyacyl-[acyl-carrier-protein] dehydratase: Tmar_0179.
  trans-2,3-Dehydroacyl-[acyl-carrier protein] <=> Acyl-[acyl-carrier protein]. Acyl-[acyl-carrier protein] + NAD+ <=> trans-2,3-Dehydroacyl-[acyl-carrier protein] + NADH + H+ (R01403, EC 1.3.1.9). Catalysed by enoyl-[acyl-carrier protein] reductase I: Tmar_1305.
  trans-2,3-Dehydroacyl-[acyl-carrier protein] <=> Acyl-[acyl-carrier protein]. Acyl-[acyl-carrier protein] + NADP+ <=> trans-2,3-Dehydroacyl-[acyl-carrier protein] + NADPH + H+ (R01404, EC 1.3.1.10). Catalysed by enoyl-[acyl-carrier protein] reductase I: Tmar_1305.
  Hexadecanoyl-[acp] + Malonyl-[acyl-carrier protein] => 3-Oxostearoyl-[acp]. Hexadecanoyl-[acp] + Malonyl-[acyl-carrier protein] <=> 3-Oxostearoyl-[acp] + Acyl-carrier protein + CO2 (R07762, EC 2.3.1.179). Catalysed by 3-oxoacyl-[acyl-carrier-protein] synthase II: Tmar_0951.
  3-Oxostearoyl-[acp] <=> (3R)-3-Hydroxyoctadecanoyl-[acyl-carrier protein]. 3-Oxostearoyl-[acp] + NADPH + H+ <=> (3R)-3-Hydroxyoctadecanoyl-[acyl-carrier protein] + NADP+ (R07763, EC 1.1.1.100). Catalysed by 3-oxoacyl-[acyl-carrier protein] reductase: Tmar_0741, Tmar_0949, Tmar_1810.
  (3R)-3-Hydroxyoctadecanoyl-[acyl-carrier protein] <=> (2E)-Octadecenoyl-[acp]. (3R)-3-Hydroxyoctadecanoyl-[acyl-carrier protein] <=> (2E)-Octadecenoyl-[acp] + H2O (R07764, EC 2.3.1.-, 4.2.1.-). Catalysed by 3-hydroxyacyl-[acyl-carrier-protein] dehydratase: Tmar_0179.
  (2E)-Octadecenoyl-[acp] <=> Octadecanoyl-[acyl-carrier protein]. (2E)-Octadecenoyl-[acp] + NADH + H+ <=> Octadecanoyl-[acyl-carrier protein] + NAD+ (R07765, EC 1.3.1.9). Catalysed by enoyl-[acyl-carrier protein] reductase I: Tmar_1305.
  Long-chain fatty acid => Long-chain acyl-CoA. ATP + Long-chain fatty acid + CoA <=> AMP + Diphosphate + Long-chain acyl-CoA (R00390, EC 6.2.1.3). Catalysed by long-chain-fatty-acid---CoA ligase: Tmar_0479, Tmar_1343, Tmar_1807.

[Other genes on the map]
  Tmar_0950: acyl carrier protein [K02078]

[Modules complete in this genome]
  beta-Oxidation, acyl-CoA synthesis (M00086)
  Fatty acid biosynthesis, elongation (M00083)
